Pathway: Proteasome - Saimiri boliviensis boliviensis (Bolivian squirrel monkey)
KEGG pathway sbq03050
Organism: Saimiri boliviensis boliviensis (Bolivian squirrel monkey) (Eukaryotes > Animals > Mammals > Primates)
Derived from the reference map by orthology, which does not show that the pathway is active here.
Class: Genetic Information Processing > Folding, sorting and degradation

[Genes]
PSMA1 (101046358): proteasome subunit alpha type-1 [K02725; EC 3.4.25.1]
101046817: LOW QUALITY PROTEIN: proteasome subunit alpha type-1-like [K02725; EC 3.4.25.1]
PSMA2 (101049293): proteasome subunit alpha type-2 [K02726; EC 3.4.25.1]
PSMA3 (101053223): proteasome subunit alpha type-3 [K02727; EC 3.4.25.1]
PSMA4 (101049260): proteasome subunit alpha type-4 [K02728; EC 3.4.25.1]
PSMA5 (101029804): proteasome subunit alpha type-5 [K02729; EC 3.4.25.1]
PSMA6 (101049858): proteasome subunit alpha type-6 [K02730; EC 3.4.25.1]
PSMA8 (101040963): proteasome subunit alpha type-7-like isoform X1 [K02731; EC 3.4.25.1]
PSMA7 (101046957): proteasome subunit alpha type-7 [K02731; EC 3.4.25.1]
PSMB1 (101040985): proteasome subunit beta type-1 [K02732; EC 3.4.25.1]
PSMB10 (101036568): proteasome subunit beta type-10 isoform X1 [K02733; EC 3.4.25.1]
PSMB2 (101050480): proteasome subunit beta type-2 [K02734; EC 3.4.25.1]
PSMB3 (101052796): proteasome subunit beta type-3 [K02735; EC 3.4.25.1]
PSMB4 (101037466): proteasome subunit beta type-4 [K02736; EC 3.4.25.1]
PSMB5 (101036697): proteasome subunit beta type-5 [K02737; EC 3.4.25.1]
PSMB6 (101036005): proteasome subunit beta type-6 isoform X1 [K02738; EC 3.4.25.1]
PSMB7 (101028673): proteasome subunit beta type-7 [K02739; EC 3.4.25.1]
101050853: proteasome subunit beta type-8 [K02740; EC 3.4.25.1]
PSMB9 (101050534): proteasome subunit beta type-9 [K02741; EC 3.4.25.1]
PSMD2 (101041527): 26S proteasome non-ATPase regulatory subunit 2 [K03028]
PSMD4 (101036826): 26S proteasome non-ATPase regulatory subunit 4 isoform X1 [K03029]
PSMD14 (101043814): 26S proteasome non-ATPase regulatory subunit 14 [K03030]
PSMD8 (101047735): 26S proteasome non-ATPase regulatory subunit 8 [K03031]
PSMD1 (101038549): 26S proteasome non-ATPase regulatory subunit 1 [K03032]
PSMD3 (101040762): 26S proteasome non-ATPase regulatory subunit 3 [K03033]
PSMD12 (101039816): 26S proteasome non-ATPase regulatory subunit 12 [K03035]
PSMD11 (101049689): 26S proteasome non-ATPase regulatory subunit 11 [K03036]
PSMD6 (101034589): 26S proteasome non-ATPase regulatory subunit 6 [K03037]
PSMD7 (101037220): 26S proteasome non-ATPase regulatory subunit 7 [K03038]
PSMD13 (101049458): 26S proteasome non-ATPase regulatory subunit 13 [K03039]
PSMC2 (101035203): 26S protease regulatory subunit 7 [K03061]
104650040: 26S protease regulatory subunit 7-like [K03061]
PSMC1 (101050505): 26S protease regulatory subunit 4 [K03062]
PSMC4 (101038431): 26S protease regulatory subunit 6B [K03063]
PSMC6 (101042596): 26S protease regulatory subunit 10B [K03064]
PSMC3 (101029070): 26S protease regulatory subunit 6A [K03065]
PSMC5 (101037999): 26S protease regulatory subunit 8 [K03066]
IFNG (101033464): interferon gamma [K04687]
ADRM1 (101048232): proteasomal ubiquitin receptor ADRM1 [K06691]
PSMD9 (101042285): 26S proteasome non-ATPase regulatory subunit 9 isoform X1 [K06693]
PSME1 (101053918): proteasome activator complex subunit 1 isoform X2 [K06696]
PSME2 (101050066): proteasome activator complex subunit 2 [K06697]
PSME3 (101035032): proteasome activator complex subunit 3 isoform X1 [K06698]
PSME4 (101031309): proteasome activator subunit 4 [K06699]
PSMF1 (101042338): proteasome inhibitor PI31 subunit [K06700]
SHFM1 (101052283): 26S proteasome complex subunit DSS1 isoform X2 [K10881]
PSMB11 (101036372): 20S proteasome subunit beta 11 [K11598; EC 3.4.25.1]
POMP (101034348): proteasome maturation protein [K11599]
